MapMan bin: Cell cycle organisation > mitosis and meiosis > meiotic recombination > meiotic initiation > homolog pairing factor (ASY1)
Species: Ananas comosus
Database: MapMan bin assignment (PLAZA 5.0)
Identifier: 13.3.5.1.4
Parent bin: Cell cycle organisation > mitosis and meiosis > meiotic recombination > meiotic initiation

Genes assigned to this bin (1):
- Aco015110
